Organism: Chryseobacterium polytrichastri. Proteins placed by automatic annotation (unreviewed entries).

Sub-pathway: spermidine from putrescine
Step 1 of 1: spermidine synthase (EC 2.5.1.16). Genes: speE (SAMN05444267_105314, A0A1M7JKD7)
  S-adenosyl 3-(methylsulfanyl)propylamine + putrescine = S-methyl-5'-thioadenosine + spermidine + H(+) [RHEA:12721]

Pathway: spermidine biosynthesis (amine and polyamine biosynthesis) in Chryseobacterium polytrichastri.
